Protein modification > phosphorylation > protein serine/threonine phosphatase superfamily > PPP Fe-Zn-dependent phosphatase families > PP4-class phosphatase complex > regulatory component PP4R2
Spirodela polyrhiza, MapMan bin assignment (MapMan store resource 545)

Identifier: 18.4.25.1.3.2
Parent bin: Protein modification > phosphorylation > protein serine/threonine phosphatase superfamily > PPP Fe-Zn-dependent phosphatase families > PP4-class phosphatase complex

Genes assigned to this bin (1):
- spipo3g0039100
